Regulon: Potri.005G170500 targets
Species: Populus trichocarpa
Database: PlantRegMap
Method: promoter scan with the factor's binding motif, no further support

Genes with the motif in their promoter (241):
Potri.001G033400 Potri.001G061400 Potri.001G063900 Potri.001G072000 Potri.001G090500 Potri.001G100100 Potri.001G115000 Potri.001G138800 Potri.001G142200 Potri.001G145600 Potri.001G170200 Potri.001G189600 Potri.001G204700 Potri.001G205800 Potri.001G219500 Potri.001G222600 Potri.001G238200 Potri.001G246600 Potri.001G279900 Potri.001G283100 Potri.001G290500 Potri.001G297100 Potri.001G297400 Potri.001G337700 Potri.001G355300
Potri.001G397300 Potri.001G401900 Potri.001G425100 Potri.001G431800 Potri.001G457000 Potri.001G464800 Potri.002G004400 Potri.002G024100 Potri.002G027300 Potri.002G032300 Potri.002G036700 Potri.002G039100 Potri.002G059800 Potri.002G062700 Potri.002G100800 Potri.002G102100 Potri.002G105200 Potri.002G111800 Potri.002G160300 Potri.002G162200 Potri.002G165200 Potri.002G187300 Potri.002G190900 Potri.002G222700 Potri.002G243300
Potri.003G006200 Potri.003G010600 Potri.003G081200 Potri.003G081600 Potri.003G081700 Potri.003G101100 Potri.003G117100 Potri.003G125000 Potri.003G125100 Potri.003G138000 Potri.003G143500 Potri.003G145900 Potri.003G159500 Potri.003G165300 Potri.003G192100 Potri.003G198100 Potri.003G216700 Potri.004G011800 Potri.004G046100 Potri.004G069800 Potri.004G111100 Potri.004G135200 Potri.004G144800 Potri.004G164500 Potri.004G173400
Potri.004G195200 Potri.005G000100 Potri.005G039600 Potri.005G055500 Potri.005G079000 Potri.005G090200 Potri.005G094200 Potri.005G102300 Potri.005G145200 Potri.005G147500 Potri.005G160800 Potri.005G176100 Potri.005G186200 Potri.005G186300 Potri.005G188100 Potri.005G192300 Potri.005G211500 Potri.005G214500 Potri.005G218500 Potri.005G221600 Potri.005G229300 Potri.005G240000 Potri.005G244700 Potri.005G256100 Potri.006G018300
Potri.006G088000 Potri.006G090400 Potri.006G109100 Potri.006G111200 Potri.006G145400 Potri.006G150500 Potri.006G173000 Potri.006G186200 Potri.006G199100 Potri.006G222500 Potri.006G229000 Potri.006G240200 Potri.006G245900 Potri.007G009100 Potri.007G018000 Potri.007G032200 Potri.007G034700 Potri.007G042400 Potri.007G051500 Potri.007G070200 Potri.007G078500 Potri.007G079800 Potri.007G088200 Potri.007G117300 Potri.007G119400
Potri.008G035600 Potri.008G085200 Potri.008G098700 Potri.008G126800 Potri.008G153000 Potri.008G166200 Potri.008G167600 Potri.008G186500 Potri.008G204600 Potri.008G221700 Potri.008G225500 Potri.008G225800 Potri.009G033900 Potri.009G034000 Potri.009G065500 Potri.009G099800 Potri.009G139200 Potri.009G154500 Potri.009G155900 Potri.010G011700 Potri.010G017000 Potri.010G018700 Potri.010G020300 Potri.010G043100 Potri.010G048300
Potri.010G055400 Potri.010G115100 Potri.010G139100 Potri.010G143500 Potri.010G146900 Potri.010G152700 Potri.010G165700 Potri.010G194000 Potri.010G201800 Potri.011G018800 Potri.011G039300 Potri.011G049500 Potri.011G049800 Potri.011G052000 Potri.011G055800 Potri.011G058800 Potri.011G060500 Potri.011G075300 Potri.011G108400 Potri.011G112700 Potri.011G144400 Potri.011G158500 Potri.012G017800 Potri.012G055100 Potri.012G067100
Potri.012G073900 Potri.012G126100 Potri.013G020400 Potri.013G043400 Potri.013G054000 Potri.013G071300 Potri.013G086100 Potri.013G121400 Potri.013G154300 Potri.014G028900 Potri.014G047800 Potri.014G050600 Potri.014G069900 Potri.014G114000 Potri.014G114100 Potri.014G128800 Potri.014G147700 Potri.014G162700 Potri.014G188200 Potri.015G007100 Potri.015G014200 Potri.015G014700 Potri.015G110500 Potri.015G117200 Potri.015G132800
Potri.015G142400 Potri.016G016300 Potri.016G038500 Potri.016G052500 Potri.016G064100 Potri.016G081500 Potri.016G116900 Potri.016G139300 Potri.016G140000 Potri.017G020200 Potri.017G039200 Potri.017G061700 Potri.017G062900 Potri.017G067900 Potri.017G079300 Potri.017G086900 Potri.017G109800 Potri.017G150100 Potri.018G009700 Potri.018G019200 Potri.018G019400 Potri.018G047300 Potri.018G065000 Potri.018G067700 Potri.018G117600
Potri.018G124700 Potri.018G127900 Potri.018G140100 Potri.019G001600 Potri.019G058300 Potri.019G058400 Potri.019G061400 Potri.019G061500 Potri.019G073300 Potri.019G075200 Potri.T002500 Potri.T029800 Potri.T096200 Potri.T109800 Potri.T127700 Potri.T145700
